# Chromatin organisation > nucleosome remodeling > other chromatin remodeling activities > Rad5/16-like group > chromatin remodeling factor (Ris1)

Organism: Vaccinium macrocarpon
Source: MapMan bin assignment (PLAZA 5.0)

Genes assigned to this bin (2):
- vmacro03832
- vmacro15882

Identifier: 12.4.8.3.3
Parent bin: Chromatin organisation > nucleosome remodeling > other chromatin remodeling activities > Rad5/16-like group
